Pyrimidine degradation in Thiolapillus brandeum Hiromi 1

Genome GCF_000828615.1 (Gammaproteobacteria); 3 of 7 orthologous groups present.

- SsuD, Pyrimidine monooxygenase RutA (COG2141; EC 1.14.99.46): TBH_RS04830 (WP_041066043.1, 342 aa)
  (1) uracil + FMNH2 + NADH + O2 = (Z)-3-ureidoacrylate + FMN + NAD(+) + H2O + H(+). (2) thymine + FMNH2 + NADH + O2 = (Z)-2-methylureidoacrylate + FMN + NAD(+) + H2O + H(+)
- RidA, Enamine deaminase RidA (COG0251; EC 3.5.99.10): TBH_RS14750 (WP_041069797.1, 127 aa)
  (1) 2-iminobutanoate + H2O = 2-oxobutanoate + NH4(+). (2) 2-iminopropanoate + H2O = pyruvate + NH4(+)
- NfnB, Malonic semialdehyde reductase (COG0778; EC 1.1.1.298): TBH_RS05395 (WP_041066295.1, 221 aa)
  3-hydroxypropanoate + NADP(+) = 3-oxopropanoate + NADPH + H(+)
Not found in this genome: PncA (COG1335), YdfG (COG4221), RutF (COG1853), UraA (COG2233)
